Organism: Mesorhizobium australicum WSM2073. Proteins placed by automatic annotation (unreviewed entries).

Sub-pathway: D-ribose 5-phosphate from D-ribulose 5-phosphate (non-oxidative stage)
Step 1 of 1: ribose-5-phosphate isomerase (EC 5.3.1.6). Genes: rpiA (Mesau_04116, L0KM02)
  aldehydo-D-ribose 5-phosphate = D-ribulose 5-phosphate [RHEA:14657]

Sub-pathway: D-glyceraldehyde 3-phosphate and beta-D-fructose 6-phosphate from D-ribose 5-phosphate and D-xylulose 5-phosphate (non-oxidative stage)
Step 2 of 3: transaldolase (EC 2.2.1.2). Genes: tal (Mesau_01219, L0KI05)
  D-sedoheptulose 7-phosphate + D-glyceraldehyde 3-phosphate = D-erythrose 4-phosphate + beta-D-fructose 6-phosphate [RHEA:17053]

Sub-pathway: D-ribulose 5-phosphate from D-glucose 6-phosphate (oxidative stage)
Step 1 of 3: glucose-6-phosphate dehydrogenase (NADP(+)) (EC 1.1.1.49); glucose-6-phosphate dehydrogenase [NAD(P)(+)] (EC 1.1.1.363). Genes: zwf (Mesau_01128, L0KE45), zwf (Mesau_02433, L0KJY3)
  D-glucose 6-phosphate + NADP(+) = 6-phospho-D-glucono-1,5-lactone + NADPH + H(+) [RHEA:15841]
Step 2 of 3: 6-phosphogluconolactonase (EC 3.1.1.31). Genes: pgl (Mesau_02432, L0KLK6)
  6-phospho-D-glucono-1,5-lactone + H2O = 6-phospho-D-gluconate + H(+) [RHEA:12556]
Step 3 of 3: phosphogluconate dehydrogenase (NADP(+)-dependent, decarboxylating) (EC 1.1.1.44). Genes: Mesau_01761 (L0KFT3)
  6-phospho-D-gluconate + NADP(+) = D-ribulose 5-phosphate + CO2 + NADPH [RHEA:10116]

Not placed at a step:
Other members. Genes: Mesau_01129 (L0KHR5)

Pathway: pentose phosphate pathway (carbohydrate degradation) in Mesorhizobium australicum WSM2073.
